Pyrimidine degradation in Chondromyces crocatus Cm c5

Genome GCF_001189295.1 (Myxococcota); 6 of 7 orthologous groups present.

- SsuD, Pyrimidine monooxygenase RutA (COG2141; EC 1.14.99.46): CMC5_RS02555 (WP_050428921.1, 339 aa), CMC5_RS05440 (WP_050435724.1, 340 aa), CMC5_RS25520 (WP_050432862.1, 332 aa), CMC5_RS26390 (WP_245677768.1, 2194 aa), CMC5_RS26620 (WP_063796353.1, 375 aa)
  (1) uracil + FMNH2 + NADH + O2 = (Z)-3-ureidoacrylate + FMN + NAD(+) + H2O + H(+). (2) thymine + FMNH2 + NADH + O2 = (Z)-2-methylureidoacrylate + FMN + NAD(+) + H2O + H(+)
- PncA, Ureidoacrylate amidohydrolase (COG1335; EC 3.5.1.110): CMC5_RS04125 (WP_050429193.1, 185 aa), CMC5_RS08795 (WP_050429975.1, 169 aa), CMC5_RS17115 (WP_063796293.1, 255 aa), CMC5_RS18150 (WP_050431609.1, 219 aa), CMC5_RS24250 (WP_050432655.1, 220 aa), CMC5_RS27775 (WP_050433239.1, 169 aa), CMC5_RS28090 (WP_050433284.1, 205 aa), CMC5_RS28900 (WP_050433419.1, 214 aa)
  (1) (Z)-3-ureidoacrylate + H2O + H(+) = (Z)-3-aminoacrylate + NH4(+) + CO2. (2) (Z)-2-methylureidoacrylate + H2O + H(+) = (Z)-2-methylaminoacrylate + NH4(+) + CO2
- RidA, Enamine deaminase RidA (COG0251; EC 3.5.99.10): CMC5_RS15655 (WP_050431186.1, 133 aa), CMC5_RS17235 (WP_156338664.1, 141 aa), CMC5_RS24445 (WP_050432690.1, 131 aa), CMC5_RS41330 (WP_050435574.1, 134 aa)
  (1) 2-iminobutanoate + H2O = 2-oxobutanoate + NH4(+). (2) 2-iminopropanoate + H2O = pyruvate + NH4(+)
- NfnB, Malonic semialdehyde reductase (COG0778; EC 1.1.1.298): CMC5_RS08955 (WP_050430001.1, 201 aa), CMC5_RS17815 (WP_063796299.1, 244 aa), CMC5_RS26970 (WP_050433116.1, 1411 aa)
  3-hydroxypropanoate + NADP(+) = 3-oxopropanoate + NADPH + H(+)
- YdfG, 3-hydroxy acid dehydrogenase (COG4221; 1.1.1.298;EC 1.1.1.381): CMC5_RS27555 (WP_050436160.1, 246 aa), CMC5_RS27780 (WP_050433240.1, 257 aa), CMC5_RS29340 (WP_082363540.1, 283 aa), CMC5_RS32755 (WP_281180753.1, 251 aa), CMC5_RS37005 (WP_050436353.1, 257 aa), CMC5_RS40250 (WP_050435380.1, 241 aa), CMC5_RS40895 (WP_050435496.1, 227 aa)
  3-hydroxypropanoate + NADP(+) = 3-oxopropanoate + NADPH + H(+); L-allo-threonine + NADP(+) = aminoacetone + CO2 + NADPH
- RutF, NADH-flavin reductase (COG1853; EC 1.5.1.42): CMC5_RS04475 (WP_050429252.1, 389 aa), CMC5_RS26090 (WP_050432955.1, 206 aa)
  FMNH2 + NAD(+) = FMN + NADH + 2 H(+)
Not found in this genome: UraA (COG2233)
